Glycolysis / Gluconeogenesis in unclassified Muribaculaceae (metagenomic species pangenome msp_0857)
Subsystem of Gut microbiome atlas model msp_0857, a genome-scale metabolic model of unclassified Muribaculaceae (metagenomic species pangenome msp_0857). It holds 21 reactions.
The model file names no subsystems; reactions are grouped by the subsystem or pathway that their identifiers have in BiGG, VMH, KEGG or MetaCyc, so a group may be only a fragment of its pathway.

1. ATP:oxaloacetate carboxy-lyase (transphosphorylating) (rxn00247), EC 4.1.1.49
   ATP + Oxaloacetate + H+ → ADP + CO2 + Phosphoenolpyruvate  (cytosol)

2. ATP:pyruvate O2-phosphotransferase (rxn00148), EC 2.7.1.40
   ADP + Phosphoenolpyruvate → ATP + Pyruvate  (cytosol)

3. pyruvate:thiamin diphosphate acetaldehydetransferase (rxn00011), EC 1.2.4.1, 2.2.1.6, 4.1.1.1
   Pyruvate + TPP + H+ → CO2 + 2-Hydroxyethyl-ThPP  (cytosol)

4. pyruvate:ferredoxin 2-oxidoreductase (CoA-acetylating) (rxn13974), EC 1.2.7.1
   CoA + Pyruvate + 2 Oxidizedferredoxin → CO2 + Acetyl-CoA + 2 H+ + 2 Reducedferredoxin  (cytosol)

5. 2-Phospho-D-glycerate hydro-lyase (rxn00459), EC 4.2.1.11
   2-Phospho-D-glycerate ⇌ H2O + Phosphoenolpyruvate  (cytosol)

6. GTP:oxaloacetate carboxy-lyase (transphosphorylating) (rxn00305), EC 4.1.1.32
   Oxaloacetate + GTP + H+ → CO2 + GDP + Phosphoenolpyruvate  (cytosol)

7. ITP:oxaloacetate carboxy-lyase (transphosphorylating) (rxn00519), EC 4.1.1.32
   Oxaloacetate + H+ + ITP → CO2 + Phosphoenolpyruvate + IDP  (cytosol)

8. alpha-D-Glucose 1-phosphate 1,6-phosphomutase (rxn00704), EC 5.4.2.2, 5.4.2.5
   Glucose-1-phosphate ⇌ D-glucose-6-phosphate  (cytosol)

9. alpha-D-Glucose 6-phosphate ketol-isomerase (rxn01977), EC 5.1.3.15, 5.3.1.9
   D-glucose-6-phosphate ⇌ beta-D-Glucose 6-phosphate  (cytosol)

10. beta-D-Glucose 6-phosphate ketol-isomerase (rxn02380), EC 5.3.1.9
   beta-D-Glucose 6-phosphate ⇌ D-fructose-6-phosphate  (cytosol)

11. D-Glyceraldehyde-3-phosphate ketol-isomerase (rxn00747), EC 5.3.1.1
   Glyceraldehyde3-phosphate ⇌ Glycerone-phosphate  (cytosol)

12. D-Glyceraldehyde-3-phosphate:NAD+ oxidoreductase(phosphorylating) (rxn00781), EC 1.2.1.12, 1.2.1.13, 1.2.1.59
   NAD + Phosphate + Glyceraldehyde3-phosphate ⇌ NADH + 1,3-Bisphospho-D-glycerate  (cytosol)

13. ATP:3-phospho-D-glycerate 1-phosphotransferase (rxn01100), EC 2.7.2.3
   ADP + 1,3-Bisphospho-D-glycerate → ATP + H+ + 3-Phosphoglycerate  (cytosol)

14. 2-Phospho-D-glycerate 2,3-phosphomutase (rxn01106), EC 5.4.2.1, 5.4.2.4
   2-Phospho-D-glycerate ⇌ 3-Phosphoglycerate  (cytosol)

15. alpha-D-Glucose 1-epimerase (rxn01171), EC 5.1.3.3
   D-Glucose ⇌ beta-D-Glucose  (cytosol)

16. ATP:D-glucose 6-phosphotransferase (rxn01169), EC 2.7.1.1, 2.7.1.2
   ATP + beta-D-Glucose → ADP + beta-D-Glucose 6-phosphate  (cytosol)

17. Protein-N(pai)-phosphohistidine:sugar N(pai)-phosphotransferase (rxn06231), EC 2.7.1.69
   D-Glucose + H+ + Protein N-pros-phosphohistidine → D-glucose-6-phosphate + Protein histidine  (cytosol)

18. Protein-N(pai)-phosphohistidine:sugar N(pai)-phosphotransferase (rxn06678), EC 2.7.1.69
   H+ + Salicin + Protein N-pros-phosphohistidine → Salicin-6P + Protein histidine  (cytosol)

19. Salicin 6-phosphate glucohydrolase (rxn03482), EC 3.2.1.86
   H2O + Salicin-6P → beta-D-Glucose 6-phosphate + Saligenin  (cytosol)

20. Protein-N(pai)-phosphohistidine:sugar N(pai)-phosphotransferase (rxn06860), EC 2.7.1.69
   H+ + Ursin + Protein N-pros-phosphohistidine → Arbutin-6P + Protein histidine  (cytosol)

21. Arbutin 6-phosphate glucohydrolase (rxn03481), EC 3.2.1.86
   H2O + Arbutin-6P → Quinol + beta-D-Glucose 6-phosphate  (cytosol)